One subsystem of EMBL GEMs Pseudohaliea rubra DSM 19751, a genome-scale metabolic model of Pseudohaliea rubra DSM 19751: 69 reactions and 57 genes.
The model file names no subsystems; reactions are grouped by the subsystem or pathway that their identifiers have in BiGG, VMH, KEGG or MetaCyc, so a group may be only a fragment of its pathway.

reaction | equation | compartment | EC | gene rule | PMID
2hh24dd hydratase | H2O + 2-Hydroxyhepta-2-4-dienedioate -> 2,4-Dihydroxyhept-2-enedioate | cytosol | - | WP_035513836.1 or WP_035517776.1 | -
2,4-dihydroxyhept-2-ene-1,7-dioic acid aldolase | 2,4-Dihydroxyhept-2-enedioate -> Pyruvate + Succinic semialdehyde | cytosol | 4.1.2.52 | - | -
5-dehydro-D-gluconate reductase | 5-Dehydro-D-gluconate + H+ + NADPH <-> D-Gluconate + NADP+ | cytosol | 1.1.1.69 | WP_035513738.1 | -
N-acetylmuramate 6-phosphate hydrolase | N-acetylmuramate 6-phosphate + H2O -> N-Acetyl-D-glucosamine 6-phosphate + D-Lactate | cytosol | 4.2.1.126 | - | -
Adenosine hydrolase | Adenosine + H2O -> Adenine + D-Ribose | cytosol | 3.2.2.8 | WP_035518356.1 or WP_084592449.1 | -
Ribokinase | ATP + D-Ribose -> ADP + H+ + Alpha-D-Ribose 5-phosphate | cytosol | 2.7.1.15 | WP_035514842.1 | -
Phosphopentomutase | Alpha-D-Ribose 1-phosphate <-> Alpha-D-Ribose 5-phosphate | cytosol | 5.4.2, 5.4.2.2, 5.4.2.7 | WP_035515228.1 or WP_035516986.1 | -
Alcohol dehydrogenase (methanol) | Methanol + NAD+ <-> Formaldehyde + H+ + NADH | cytosol | 1.1.1.244 | - | -
Alcohol dehydrogenase (glycerol) | D-Glyceraldehyde + H+ + NADH <-> Glycerol + NAD+ | cytosol | 1.1.1.72 | WP_035514273.1 or WP_084592437.1 | -
Glycerol kinase | ATP + Glycerol -> ADP + Glycerol 3-phosphate + H+ | cytosol | 2.7.1.30 | WP_035516139.1 | -
Alcohol dehydrogenase (butanol) | NAD+ + Butanol <-> Butanal + H+ + NADH | cytosol | 1.1.1, 1.1.1.- | WP_035514672.1 or WP_084592437.1 | -
Alkaline phosphatase | Dihydroxyacetone phosphate + H2O -> Dihydroxyacetone + Phosphate | cytosol | 3.1.3.2 | WP_084592431.1 | -
Allantoate amidohydrolase | Allantoate + 2 H+ + 2 H2O -> CO2 + 2 Ammonium + (-)-Ureidoglycolate | cytosol | 3.5.3.9 | WP_052094389.1 | -
L-fucose isomerase | D Arabinose <-> D-Ribulose | cytosol | 5.3.1.3 | WP_035514440.1 | -
L-arabinose isomerase | L-Arabinose <-> L-Ribulose | cytosol | 5.3.1.4 | - | -
L-ribulokinase (L-ribulose) | ATP + L-Ribulose -> ADP + H+ + L-Ribulose 5-phosphate | cytosol | 2.7.1.16 | - | -
L-ribulose-phosphate 4-epimerase | L-Ribulose 5-phosphate <-> D-Xylulose 5-phosphate | cytosol | 5.1.3.4 | WP_035513886.1 | -
3,5-cyclic-nucleotide phosphodiesterase | H2O + Cyclic diguanosine monophosphate -> H+ + 5-Phosphoguanylyl(3->5)guanosine | cytosol | - | WP_035517017.1 or WP_052094281.1 or WP_052094451.1 or WP_052094553.1 or WP_052094563.1 | -
Cytidine hydrolase | Cytidine + H2O -> Cytosine + D-Ribose | cytosol | 3.2.2.8 | WP_035518356.1 or WP_084592449.1 | -
D(-)-tartrate dehydratase | D-tartrate -> H2O + Oxaloacetate | cytosol | 4.2.1.81 | WP_035514415.1 | -
Fatty acid oxidation (Butanoyl-CoA ) | Butanoyl-CoA + FAD + H2O + NAD+ -> Acetoacetyl-CoA + FADH2 + H+ + NADH | cytosol | - | WP_035515108.1 and WP_084592522.1 | -
Formyl-CoA Transferase | Formyl-CoA + Oxalate <-> Formate + Oxalyl-CoA | cytosol | 2.8.3.16 | WP_035514505.1 | -
Hydroxypyruvate isomerase | Hydroxypyruvate <-> 2-Hydroxy-3-oxopropanoate | cytosol | 5.3.1.22 | - | -
Tartronate semialdehyde reductase | 2-Hydroxy-3-oxopropanoate + H+ + NADH <-> (R)-Glycerate + NAD+ | cytosol | 1.1.1.60 | WP_035516118.1 | -
Hydroxypyruvate reductase (NADH) | H+ + Hydroxypyruvate + NADH -> (R)-Glycerate + NAD+ | cytosol | 1.1.1.81 | WP_035514287.1 | -
Hydroxypyruvate reductase (NADPH) | H+ + Hydroxypyruvate + NADPH -> (R)-Glycerate + NADP+ | cytosol | 1.1.1.81 | WP_035514287.1 | -
B-galactosidase | H2O + Lactose -> D-Galactose + D-Glucose | periplasm | 3.2.1.23 | WP_052094861.1 | -
Lactaldehyde dehydrogenase | H2O + L-Lactaldehyde + NAD+ -> 2 H+ + L-Lactate + NADH | cytosol | 1.2.1.22 | WP_035514273.1 | -
Lacaldehyde reductase (S-propane-1,2-diol forming) | H+ + L-Lactaldehyde + NADH <-> (S)-Propane-1,2-diol + NAD+ | cytosol | 1.1.1.77 | WP_035514062.1 or WP_035514604.1 | -
2-methylcitrate dehydratase | 2-Methylcitrate -> Cis-2-Methylaconitate + H2O | cytosol | 4.2.1.79 | - | -
2-methylisocitrate dehydratase | Cis-2-Methylaconitate + H2O <-> Methylisocitrate | cytosol | 4.2.1.99 | WP_035515966.1 or WP_052094781.1 | -
2-oxopent-4-enoate hydratase | H2O + 2-Oxopent-4-enoate -> 4-Hydroxy-2-oxopentanoate | cytosol | 4.2.1.80 | WP_035517776.1 or WP_035517784.1 | -
4-hydroxy-2-oxopentanoate aldolase | 4-Hydroxy-2-oxopentanoate -> Acetaldehyde + Pyruvate | cytosol | 4.1.3.39 | WP_035517788.1 | -
Ring 1,2-phenylacetyl-CoA epoxidase (NADPH) | H+ + NADPH + O2 + Phenylacetyl-CoA -> H2O + NADP+ + Ring 1,2-epoxyphenylacetyl-CoA | cytosol | - | - | -
Ring 1,2-epoxyphenylacetyl-CoA isomerase (oxepin-CoA forming) | Ring 1,2-epoxyphenylacetyl-CoA <-> 2-oxepin-2(3H)-ylideneacetyl-CoA | cytosol | - | WP_035513742.1 | -
Oxepin-CoA hydrolase/ 3-oxo-5,6-dehydrosuberyl-CoA semialdehyde dehydrogenase (NADP+) | 2-oxepin-2(3H)-ylideneacetyl-CoA + 2 H2O + NADP+ -> 3-oxo-5,6-dehydrosuberyl-CoA + 2 H+ + NADPH | cytosol | - | WP_035514051.1 | -
3-oxo-5,6-dehydrosuberyl-CoA thiolase | 3-oxo-5,6-dehydrosuberyl-CoA + CoA -> 2,3-dehydroadipyl-CoA + Acetyl-CoA | cytosol | 2.3.1.223 | WP_035513742.1 and WP_035514602.1 | -
2,3-dehydroadipyl-CoA hydratase | 2,3-dehydroadipyl-CoA + H2O <-> (3S)-3-Hydroxyadipyl-CoA | cytosol | 4.2.1.17 | WP_035515108.1 or WP_035515536.1 | -
3-hydroxyadipyl-CoA dehydrogenase (NAD+) | (3S)-3-Hydroxyadipyl-CoA + NAD+ <-> H+ + NADH + 3-Oxoadipyl-CoA | cytosol | 1.1.1.35 | - | -
Phosphoglycolate phosphatase | 2-Phosphoglycolate + H2O -> Glycolate + Phosphate | cytosol | 3.1.3.18 | WP_035516039.1 or WP_084592559.1 | -
Glycolate oxidase | 2-Demethylmenaquinone 8 + Glycolate -> 2-Demethylmenaquinol 8 + Glyoxylate | cytosol | - | - | -
Phosphoglucomutase | D-Glucose 1-phosphate <-> D-Glucose 6-phosphate | cytosol | 5.4.2.5 | WP_035516986.1 | -
Phosphomannomutase | D-Mannose 1-phosphate <-> D-Mannose 6-phosphate | cytosol | 5.4.2.8 | WP_035516799.1 or WP_035516986.1 | -
Mannose-6-phosphate isomerase | D-Mannose 6-phosphate <-> D-Fructose 6-phosphate | cytosol | 5.3.1.8 | - | -
Pyruvate synthase | 2-Oxobutanoate + CoA + Ferredoxin (oxidized form 4:2) <-> CO2 + H+ + Propanoyl-CoA + Ferredoxin (reduced form 4:2) | cytosol | - | - | -
4-methyl-2-oxopentaoate dehydrogenase (ferredoxin) | 4-Methyl-2-oxopentanoate + CoA + Ferredoxin (oxidized form 4:2) <-> CO2 + H+ + Isovaleryl-CoA + Ferredoxin (reduced form 4:2) | cytosol | - | - | -
3-oxoacid CoA-transferase (Succinyl-CoA: 3-methylbutanoate) | Succinyl-CoA + 3-Methylbutanoic acid <-> Succinate + Isovaleryl-CoA | cytosol | - | - | -
Propanoyl-CoA: succinate CoA-transferase | Propanoyl-CoA + Succinate -> Propionate (n-C3:0) + Succinyl-CoA | cytosol | 2.8.3.1 | WP_035513433.1 | -
Acetate-CoA ligase (ADP-forming) | ATP + CoA + Propionate (n-C3:0) -> ADP + Phosphate + Propanoyl-CoA | cytosol | 6.2.1.13 | WP_052094496.1 | -
Methylmalonyl-CoA mutase | Succinyl-CoA -> (S)-Methylmalonyl-CoA | cytosol | - | WP_035513447.1 | -
Methylmalonyl-CoA decarboxylase | H+ + (S)-Methylmalonyl-CoA -> CO2 + Propanoyl-CoA | cytosol | 4.1.1.9 | - | -
Methylmalonyl-CoA epimerase | (R)-Methylmalonyl-CoA <-> (S)-Methylmalonyl-CoA | cytosol | 5.1.99.1 | WP_035513445.1 or WP_035513743.1 | -
Methylmalonyl-CoA mutase | Succinyl-CoA -> (R)-Methylmalonyl-CoA | cytosol | 5.4.99.2 | WP_035513447.1 or (WP_035514671.1 and WP_035514770.1) | -
Taurine dioxygenase | 2-Oxoglutarate + O2 + Taurine -> Aminoacetaldehyde + CO2 + H+ + Sulfite + Succinate | cytosol | 1.14.11.17 | WP_035516365.1 or WP_084592589.1 | -
UDPglucose 4-epimerase | UDPglucose <-> UDPgalactose | cytosol | 5.1.3.2 | WP_035513631.1 or WP_035515672.1 or WP_035516418.1 | -
Uridine hydrolase | H2O + Uridine -> D-Ribose + Uracil | cytosol | 3.2.2.3 | WP_035518356.1 or WP_084592449.1 | -
Amylomaltase (maltotriose) | Maltose + Maltotriose -> D-Glucose + Maltotetraose | cytosol | 2.4.1.25 | WP_035515191.1 | -
Amylomaltase (maltotetraose) | Maltose + Maltotetraose -> D-Glucose + Maltopentaose | cytosol | 2.4.1.25 | WP_035515191.1 | -
Amylomaltase (maltopentaose) | Maltose + Maltopentaose -> D-Glucose + Maltohexaose | cytosol | 2.4.1.25 | WP_035515191.1 | -
Amylomaltase (maltohexaose) | Maltose + Maltohexaose -> D-Glucose + Maltoheptaose | cytosol | 2.4.1.25 | WP_035515191.1 | -
Maltooligosyltrehalose synthase (maltoheptaose) | Maltoheptaose -> Maltopentaosyltrehalose | cytosol | - | - | -
Maltooligosyltrehalose trehalohydrolase (maltopentaosyltrehalose) | H2O + Maltopentaosyltrehalose -> Maltopentaose + Trehalose | cytosol | - | - | -
Maltooligosyltrehalose synthase (maltopentaose) | Maltopentaose -> Maltotriosyltrehalose | cytosol | - | - | -
Maltooligosyltrehalose trehalohydrolase (maltotriosyltrehalose) | H2O + Maltotriosyltrehalose -> Maltotriose + Trehalose | cytosol | - | - | -
Maltose trehalose isomerase | Trehalose <-> Maltose | cytosol | 5.4.99.16 | WP_035515431.1 | -
Gamma-glutamyl-gamma aminobutyric acid dehydrogenase | Gamma-glutamyl-gamma-butyraldehyde + H2O + NADP+ <-> Gamma-glutamyl-gamma aminobutyric acid + 2 H+ + NADPH | cytosol | 1.2.1.- | - | -
Gamma-glutamyl-gamma-aminobutyric acid hydrolase | Gamma-glutamyl-gamma aminobutyric acid + H2O -> 4-Aminobutanoate + L-Glutamate | cytosol | 3.5.1.94 | - | -
Gamma glutamyl putrescine synthase | ATP + L-Glutamate + Putrescine -> ADP + Gamma-glutamyl-putrescine + H+ + Phosphate | cytosol | 6.3.1.11 | WP_035515143.1 | -
Gamma glutamyl putrescine oxidase | Gamma-glutamyl-putrescine + H2O + O2 -> Gamma-glutamyl-gamma-butyraldehyde + Hydrogen peroxide + Ammonium | cytosol | - | WP_035517163.1 | -

Subsystem: Alternate Carbon Metabolism